iAZ900 (YeastsModels): Histidine Metabolism
Organism: Saccharomyces cerevisiae S288C
14 reactions and 16 genes.

- Allantoin + H2O <=> Allantoate + H in the cytosol. allantoinase reversible reaction (EC 3.5.2.5), encoded by DAL1.
- Allantoate + H2O <=> Ureidoglycolate + Urea in the cytosol. Allantoate amidinohydrolase reversible (EC 3.5.3.4), encoded by DAL2.
- 2 H + H2O + Ureidoglycolate <=> CO2 + Glyoxylate + 2 Ammonium in the cytosol. Ureidoglycolate hydrolase (EC 3.5.3.19), encoded by DAL3.
- ATP + alpha D Ribose 5 phosphate <=> AMP + H + 5 Phospho alpha D ribose 1 diphosphate in the cytosol. phosphoribosylpyrophosphate synthetase (EC 2.7.6.1), encoded by (PRS1 and PRS3) or ((PRS2 and PRS5) or (PRS4 and PRS5)).
- ATP + 5 Phospho alpha D ribose 1 diphosphate => Diphosphate + 1 5 Phosphoribosyl ATP in the cytosol. ATP phosphoribosyltransferase (EC 2.4.2.17), encoded by HIS1.
- H2O + 1 5 Phosphoribosyl ATP => H + Diphosphate + 1 5 Phosphoribosyl AMP in the cytosol. phosphoribosyl ATP pyrophosphatase (EC 3.6.1.31), encoded by HIS4.
- H2O + 1 5 Phosphoribosyl AMP => 1 5 Phosphoribosyl 5 5 phosphoribosylamino methylideneaminoimidazole 4 carboxamide in the cytosol. phosphoribosyl AMP cyclohydrolase (EC 3.5.4.19), encoded by HIS4.
- 1 5 Phosphoribosyl 5 5 phosphoribosylamino methylideneaminoimidazole 4 carboxamide => 5 5 phospho 1 deoxyribulos 1 ylamino methylideneamino 1 5 phosphoribosyl imidazole 4 carboxamide in the cytosol. 1 5 phosphoribosyl 5 5 phosphoribosylamino methylideneamino imidazole 4 carboxamide isomerase irreversible (EC 5.3.1.16), encoded by HIS6.
- L Glutamine + 5 5 phospho 1 deoxyribulos 1 ylamino methylideneamino 1 5 phosphoribosyl imidazole 4 carboxamide => 5 Amino 1 5 Phospho D ribosyl imidazole 4 carboxamide + D erythro 1 Imidazol 4 yl glycerol 3 phosphate + L Glutamate + H in the cytosol. Imidazole glycerol 3 phosphate synthase (EC 2.4.2.-, 4.1.3.-, 4.3.2.), encoded by HIS7.
- D erythro 1 Imidazol 4 yl glycerol 3 phosphate => H2O + 3 Imidazol 4 yl 2 oxopropyl phosphate in the cytosol. imidazoleglycerol phosphate dehydratase (EC 4.2.1.19), encoded by HIS3.
- L Glutamate + 3 Imidazol 4 yl 2 oxopropyl phosphate => 2 Oxoglutarate + L Histidinol phosphate in the cytosol. histidinol phosphate transaminase (EC 2.6.1.9), encoded by HIS5.
- H2O + L Histidinol phosphate => L Histidinol + Phosphate in the cytosol. histidinol phosphatase (EC 3.1.3.15), encoded by HIS2.
- H2O + L Histidinol + 2 NAD+ => 3 H + L Histidine + 2 Nicotinamide adenine dinucleotide reduced in the cytosol. histidinol dehydrogenase (EC 1.1.1.23), encoded by HIS4.
- S Adenosyl L methionine + L Histidine => N pai Methyl L histidine + S Adenosyl L homocysteine + H in the cytosol. hnRNP arginine N methyltransferase (EC 2.1.1.-), encoded by HMT1.